L-tryptophan degradation via pyruvate pathway in Photobacterium chitinilyticum

Class: Amino-acid degradation. Proteins placed by automatic annotation (unreviewed entries).

Sub-pathway: indole and pyruvate from L-tryptophan
Step 1 of 1: tryptophanase (EC 4.1.99.1). Genes: tnaA (EDI28_08315, A0A3S3QTM6), tnaA (EDI28_07590, A0A444JSR2)
  L-tryptophan + H2O = indole + pyruvate + NH4(+) [RHEA:19553]
